One subsystem of EMBL GEMs Poseidonocella pacifica DSM 29316, a genome-scale metabolic model of Poseidonocella pacifica DSM 29316: 3 reactions and 2 genes.
The model file names no subsystems; reactions are grouped by the subsystem or pathway that their identifiers have in BiGG, VMH, KEGG or MetaCyc, so a group may be only a fragment of its pathway.

1. Fatty acid  CoA ligase  hexadecanoate, EC 6.2.1.3
   ATP + CoA + Hexadecanoate (n-C16:0) -> AMP + Palmitoyl-CoA (n-C16:0CoA) + Diphosphate  (cytosol)
   Genes: WP_092061278.1 or WP_092065929.1

2. Fatty acid  CoA ligase  hexadecenoate
   ATP + CoA + Hexadecenoate (n-C16:1) -> AMP + Hexadecenoyl-CoA (n-C16:1CoA) + Diphosphate  (cytosol)
   Genes: WP_092061278.1 or WP_092065929.1

3. Fatty acid  CoA ligase  octadecenoate
   ATP + CoA + Octadecenoate (n-C18:1) -> AMP + Octadecenoyl-CoA (n-C18:1CoA) + Diphosphate  (cytosol)
   Genes: WP_092061278.1 or WP_092065929.1

Subsystem: Fatty acid activation